Pathway: Histidine metabolism - Mycolicibacterium tokaiense
KEGG pathway mty00340
Organism: Mycolicibacterium tokaiense (Prokaryotes > Bacteria > Actinomycetota > Mycolicibacterium)
Projected from a reference pathway through KEGG orthologs, so not all of it need apply to this organism.
Class: Metabolism > Amino acid metabolism

Histidine biosynthesis, PRPP => histidine (module M00026, complete in this genome)
1) 5-Phospho-alpha-D-ribose 1-diphosphate <=> 1-(5-Phospho-D-ribosyl)-ATP. 1-(5-Phospho-D-ribosyl)-ATP + Diphosphate <=> ATP + 5-Phospho-alpha-D-ribose 1-diphosphate (R01071, EC 2.4.2.17). Catalysed by ATP phosphoribosyltransferase: hisG (MTOK_53900).
2) 1-(5-Phospho-D-ribosyl)-ATP => Phosphoribosyl-AMP. 1-(5-Phospho-D-ribosyl)-ATP + H2O <=> Phosphoribosyl-AMP + Diphosphate (R04035, EC 3.6.1.31). Catalysed by phosphoribosyl-ATP pyrophosphohydrolase: hisE (MTOK_53910).
3) Phosphoribosyl-AMP => 5-(5-Phospho-D-ribosylaminoformimino)-1-(5-phosphoribosyl)-imidazole-4-carboxamide. Phosphoribosyl-AMP + H2O <=> 5-(5-Phospho-D-ribosylaminoformimino)-1-(5-phosphoribosyl)-imidazole-4-carboxamide (R04037, EC 3.5.4.19). Catalysed by phosphoribosyl-AMP cyclohydrolase: hisI (MTOK_45390).
4) 5-(5-Phospho-D-ribosylaminoformimino)-1-(5-phosphoribosyl)-imidazole-4-carboxamide <=> N-(5'-Phospho-D-1'-ribulosylformimino)-5-amino-1-(5''-phospho-D-ribosyl)-4-imidazolecarboxamide (R04640, EC 5.3.1.16). Catalysed by phosphoribosyl isomerase A: priA_2 (MTOK_45360).
5) N-(5'-Phospho-D-1'-ribulosylformimino)-5-amino-1-(5''-phospho-D-ribosyl)-4-imidazolecarboxamide => D-erythro-1-(Imidazol-4-yl)glycerol 3-phosphate. N-(5'-Phospho-D-1'-ribulosylformimino)-5-amino-1-(5''-phospho-D-ribosyl)-4-imidazolecarboxamide + L-Glutamine <=> D-erythro-1-(Imidazol-4-yl)glycerol 3-phosphate + 1-(5'-Phosphoribosyl)-5-amino-4-imidazolecarboxamide + L-Glutamate (R04558, EC 4.3.2.10). Catalysed by imidazole glycerol-phosphate synthase subunit HisF: hisF (MTOK_45380); imidazole glycerol-phosphate synthase subunit HisH: hisH (MTOK_45350).
6) D-erythro-1-(Imidazol-4-yl)glycerol 3-phosphate => 3-(Imidazol-4-yl)-2-oxopropyl phosphate. D-erythro-1-(Imidazol-4-yl)glycerol 3-phosphate <=> 3-(Imidazol-4-yl)-2-oxopropyl phosphate + H2O (R03457, EC 4.2.1.19). Catalysed by imidazoleglycerol-phosphate dehydratase: hisB (MTOK_45340).
7) 3-(Imidazol-4-yl)-2-oxopropyl phosphate <=> L-Histidinol phosphate. L-Histidinol phosphate + 2-Oxoglutarate <=> 3-(Imidazol-4-yl)-2-oxopropyl phosphate + L-Glutamate (R03243, EC 2.6.1.9). Catalysed by histidinol-phosphate aminotransferase: pat (MTOK_18650), MTOK_41050, hisC (MTOK_45330).
8) L-Histidinol phosphate => L-Histidinol. L-Histidinol phosphate + H2O <=> L-Histidinol + Orthophosphate (R03013, EC 3.1.3.15). Catalysed by histidinol-phosphatase (PHP family): MTOK_13710; histidinol-phosphatase: MTOK_37510, MTOK_54150.
9) L-Histidinol => L-Histidinal. L-Histidinol + NAD+ <=> L-Histidinal + NADH + H+ (R03012, EC 1.1.1.23). Catalysed by histidinol dehydrogenase: hisD_2 (MTOK_45320).
10) L-Histidinal => L-Histidine. L-Histidinal + H2O + NAD+ <=> L-Histidine + NADH + H+ (R01163, EC 1.1.1.23). Catalysed by histidinol dehydrogenase: hisD_2.

Ergothioneine biosynthesis, bacteria, histidine => ergothioneine (module M01062, complete in this genome)
1) L-Glutamate + L-Cysteine => gamma-L-Glutamyl-L-cysteine. ATP + L-Glutamate + L-Cysteine <=> ADP + Orthophosphate + gamma-L-Glutamyl-L-cysteine (R00894, EC 6.3.2.2). Catalysed by glutamate---cysteine ligase: egtA (MTOK_19890).
2) New starting compound: L-Histidine => Hercynine. L-Histidine + 3 S-Adenosyl-L-methionine + H+ <=> Hercynine + 3 S-Adenosyl-L-homocysteine (R01169, EC 2.1.1.44). Catalysed by L-histidine Nalpha-methyltransferase: egtD (MTOK_19920).
3) gamma-L-Glutamyl-L-cysteine + Hercynine => gamma-L-Glutamyl-S-(hercyn-2-yl)-L-cysteine S-oxide. Hercynine + gamma-L-Glutamyl-L-cysteine + Oxygen <=> gamma-L-Glutamyl-S-(hercyn-2-yl)-L-cysteine S-oxide + H2O (R11013, EC 1.14.99.50). Catalysed by gamma-glutamyl hercynylcysteine S-oxide synthase: egtB (MTOK_19900).
4) gamma-L-Glutamyl-S-(hercyn-2-yl)-L-cysteine S-oxide => S-(Hercyn-2-yl)-L-cysteine S-oxide. gamma-L-Glutamyl-S-(hercyn-2-yl)-L-cysteine S-oxide + H2O <=> S-(Hercyn-2-yl)-L-cysteine S-oxide + L-Glutamate (R11021, EC 3.5.1.118). Catalysed by gamma-glutamyl hercynylcysteine S-oxide hydrolase: egtC (MTOK_19910).
5) S-(Hercyn-2-yl)-L-cysteine S-oxide => Ergothioneine. S-(Hercyn-2-yl)-L-cysteine S-oxide + Reduced acceptor <=> Ergothioneine + Pyruvate + Ammonia + Acceptor (R11023, EC 4.4.1.36). Catalysed by hercynylcysteine S-oxide lyase: egtE (MTOK_19930).

Further reactions
* Imidazole-4-acetaldehyde => Imidazole-4-acetate. Imidazole-4-acetaldehyde + NAD+ + H2O <=> Imidazole-4-acetate + NADH + H+ (R04065, EC 1.2.1.3). Catalysed by aldehyde dehydrogenase (NAD+): MTOK_10460, MTOK_11470, MTOK_23600, MTOK_48680.
* N-Methylhistamine => Methylimidazole acetaldehyde. N-Methylhistamine + H2O + Oxygen <=> Methylimidazole acetaldehyde + Ammonia + Hydrogen peroxide (R04674, EC 1.4.3.4). Catalysed by monoamine oxidase: MTOK_19220, aofH_2 (MTOK_37160), aofH_3 (MTOK_59370).

Compounds on the reference map, across all species
L-Glutamate; 2-Oxoglutarate; L-Aspartate; 5-Phospho-alpha-D-ribose 1-diphosphate; L-Histidine; Carnosine; Histamine; N-Formimino-L-glutamate; Urocanate; L-Histidinol; N-Formyl-L-aspartate; N-Formyl-L-glutamate; L-Histidinol phosphate; N(pi)-Methyl-L-histidine; beta-Alanyl-N(pi)-methyl-L-histidine; 3-(Imidazol-4-yl)-2-oxopropyl phosphate; L-Histidinal; 1-(5-Phospho-D-ribosyl)-ATP; Phosphoribosyl-AMP; Imidazole-4-acetate; Imidazol-5-yl-pyruvate; N-Formimino-L-aspartate; 4-Imidazolone-5-propanoate; 1-(5-Phosphoribosyl)imidazole-4-acetate; D-erythro-1-(Imidazol-4-yl)glycerol 3-phosphate; 1-(5'-Phosphoribosyl)-5-amino-4-imidazolecarboxamide; 5-(5-Phospho-D-ribosylaminoformimino)-1-(5-phosphoribosyl)-imidazole-4-carboxamide; N-(5'-Phospho-D-1'-ribulosylformimino)-5-amino-1-(5''-phospho-D-ribosyl)-4-imidazolecarboxamide; N-Methylhistamine; Imidazole-4-acetaldehyde; (1-Ribosylimidazole)-4-acetate; 4-Imidazolone-5-acetate; 4-(beta-Acetylaminoethyl)imidazole; Hydantoin-5-propionate; Imidazole lactate; Ergothioneine; Thiourocanic acid; 4-Oxoglutaramate; Hercynine; Methylimidazole acetaldehyde; Methylimidazoleacetic acid; N-Carbamyl-L-glutamate; Isoglutamine; Formylisoglutamine; Dihydrourocanate; S-(Hercyn-2-yl)-L-cysteine S-oxide; gamma-L-Glutamyl-S-(hercyn-2-yl)-L-cysteine S-oxide

Modules complete in this genome
* Histidine biosynthesis, PRPP => histidine (M00026)
* Ergothioneine biosynthesis, bacteria, histidine => ergothioneine (M01062)

Related pathways
* Pentose phosphate pathway; Purine metabolism; Alanine, aspartate and glutamate metabolism
